Dimethylallyl diphosphate biosynthesis in Acidiphilium multivorum AIU301

Class: Isoprenoid biosynthesis. Proteins placed by automatic annotation (unreviewed entries).

Sub-pathway: dimethylallyl diphosphate from (2E)-4-hydroxy-3-methylbutenyl diphosphate
Step 1 of 1: 4-hydroxy-3-methylbut-2-enyl diphosphate reductase (EC 1.17.7.4). Genes: ispH (ACMV_20730, F0J060)
  dimethylallyl diphosphate + 2 oxidized [2Fe-2S]-[ferredoxin] + H2O = (2E)-4-hydroxy-3-methylbut-2-enyl diphosphate + 2 reduced [2Fe-2S]-[ferredoxin] + 2 H(+) [RHEA:24825]
  isopentenyl diphosphate + 2 oxidized [2Fe-2S]-[ferredoxin] + H2O = (2E)-4-hydroxy-3-methylbut-2-enyl diphosphate + 2 reduced [2Fe-2S]-[ferredoxin] + 2 H(+) [RHEA:24488]
